(R)-pantothenate biosynthesis in Chryseobacterium angstadtii

Class: Cofactor biosynthesis. Proteins placed by automatic annotation (unreviewed entries).

Sub-pathway: (R)-pantoate from 3-methyl-2-oxobutanoate
Step 1 of 2: 3-methyl-2-oxobutanoate hydroxymethyltransferase (EC 2.1.2.11). Genes: panB (ACM46_04855, A0A0J7ILT7)
  (6R)-5,10-methylene-5,6,7,8-tetrahydrofolate + 3-methyl-2-oxobutanoate + H2O = 2-dehydropantoate + (6S)-5,6,7,8-tetrahydrofolate [RHEA:11824]
Step 2 of 2: 2-dehydropantoate 2-reductase (EC 1.1.1.169). Genes: ACM46_13490 (A0A0J7IAQ9)
  (R)-pantoate + NADP(+) = 2-dehydropantoate + NADPH + H(+) [RHEA:16233]

Sub-pathway: beta-alanine from L-aspartate
Step 1 of 1: aspartate 1-decarboxylase (EC 4.1.1.11). Genes: panD (ACM46_07270, A0A0J7L9H9)
  L-aspartate + H(+) = beta-alanine + CO2 [RHEA:19497]

Sub-pathway: (R)-pantothenate from (R)-pantoate and beta-alanine
Step 1 of 1: pantoate--beta-alanine ligase (AMP-forming) (EC 6.3.2.1). Genes: panC (ACM46_16800, A0A0J7KRR2)
  (R)-pantoate + beta-alanine + ATP = (R)-pantothenate + AMP + diphosphate + H(+) [RHEA:10912]
